Vitamin B6 metabolism - Chryseobacterium balustinum
KEGG pathway cbp00750
Organism: Chryseobacterium balustinum (Prokaryotes > Bacteria > Bacteroidota > Chryseobacterium)
The steps and any description are KEGG's general ones. This genome's genes are matched to them by orthology.
Only part of this genome's gene assignments is listed here.
Class: Metabolism > Metabolism of cofactors and vitamins

Reactions:
  2-Oxo-3-hydroxy-4-phosphobutanoate <=> O-Phospho-4-hydroxy-L-threonine. O-Phospho-4-hydroxy-L-threonine + 2-Oxoglutarate <=> 2-Oxo-3-hydroxy-4-phosphobutanoate + L-Glutamate (R05085, EC 2.6.1.52). Catalysed by phosphoserine aminotransferase: serC (EB354_08545).
  3-Amino-2-oxopropyl phosphate => Pyridoxine phosphate. 3-Amino-2-oxopropyl phosphate + 1-Deoxy-D-xylulose 5-phosphate <=> Pyridoxine phosphate + Orthophosphate + 2 H2O (R05838, EC 2.6.99.2). Catalysed by pyridoxine 5-phosphate synthase: EB354_14825.
  Pyridoxine phosphate => Pyridoxal phosphate. Pyridoxine phosphate + Oxygen <=> Hydrogen peroxide + Pyridoxal phosphate (R00278, EC 1.4.3.5). Catalysed by pyridoxamine 5'-phosphate oxidase: pdxH (EB354_01425).
  Pyridoxine <=> Pyridoxal. Pyridoxine + Oxygen <=> Pyridoxal + Hydrogen peroxide (R01711, EC 1.4.3.5). Catalysed by pyridoxamine 5'-phosphate oxidase: pdxH.
  Pyridoxamine phosphate => Pyridoxal phosphate. Pyridoxamine phosphate + H2O + Oxygen <=> Pyridoxal phosphate + Ammonia + Hydrogen peroxide (R00277, EC 1.4.3.5). Catalysed by pyridoxamine 5'-phosphate oxidase: pdxH.
  Pyridoxamine <=> Pyridoxal. Pyridoxamine + H2O + Oxygen <=> Pyridoxal + Ammonia + Hydrogen peroxide (R01710, EC 1.4.3.5). Catalysed by pyridoxamine 5'-phosphate oxidase: pdxH.
